One subsystem of EMBL GEMs Desulfurobacterium atlanticum DSM 15668, a genome-scale metabolic model of Desulfurobacterium atlanticum DSM 15668: 3 reactions and 1 gene.
The model file names no subsystems; reactions are grouped by the subsystem or pathway that their identifiers have in BiGG, VMH, KEGG or MetaCyc, so a group may be only a fragment of its pathway.

1. L-2,3,4,5-tetrahydrodipicolinate N2-acetyltransferase, EC 2.3.1.89
   Acetyl-CoA + H2O + 2,3,4,5-Tetrahydrodipicolinate -> CoA + N-Acetyl-L-2-amino-6-oxopimelate  (cytosol)

2. E N-acetyl-L,L-diaminopimelate aminotransferase, EC 2.6.1.-
   L-Glutamate + N-Acetyl-L-2-amino-6-oxopimelate <-> 2-Oxoglutarate + N6-Acetyl-LL-2,6-diaminoheptanedioate  (cytosol)
   Genes: WP_089323505.1

3. N-acetyl-L,L-diaminopimelate deacetylase, EC 3.5.1.47
   H2O + N6-Acetyl-LL-2,6-diaminoheptanedioate <-> LL-2,6-Diaminoheptanedioate + Acetate  (cytosol)

Subsystem: Lysine biosynthesis